Organism: Phyllostachys heterocycla
Source: PlantRegMap
Method: promoter scan with the factor's binding motif, no further support

Genes with the motif in their promoter (149):
PH01000114G1470, PH01000254G0620, PH01002345G0010, PH01003258G0170, PH01001366G0480, PH01007180G0020, PH01000068G1710, PH01000687G0020, PH01000028G0610, PH01001638G0160, PH01000045G1230, PH01000058G1350, PH01000521G0760, PH01000015G0350, PH01001006G0450, PH01000057G1570, PH01001231G0470, PH01002440G0410, PH01001010G0020, PH01002642G0200, PH01001400G0330, PH01003839G0010, PH01001113G0210, PH01000177G1350, PH01003282G0180,
PH01005199G0080, PH01000027G1900, PH01000159G1160, PH01002131G0120, PH01000347G0120, PH01001317G0160, PH01000352G0170, PH01000064G1590, PH01003394G0110, PH01000010G1850, PH01002600G0120, PH01000316G0790, PH01001263G0090, PH01001186G0290, PH01001607G0430, PH01000878G0100, PH01001896G0140, PH01000046G0600, PH01000093G0180, PH01001671G0160, PH01002053G0300, PH01000061G0830, PH01000622G0090, PH01000360G0570, PH01000058G0590,
PH01000357G0190, PH01001763G0150, PH01000458G0730, PH01005567G0040, PH01001638G0140, PH01001965G0390, PH01000114G0030, PH01001650G0210, PH01000004G3260, PH01047384G0010, PH01002298G0160, PH01013599G0010, PH01002172G0250, PH01002620G0300, PH01003957G0160, PH01001300G0340, PH01000169G0880, PH01013505G0010, PH01000777G0280, PH01002574G0010, PH01000548G0550, PH01000143G1580, PH01004222G0050, PH01115271G0010, PH01167417G0010,
PH01002186G0150, PH01026736G0010, PH01003543G0110, PH01000433G0980, PH01000086G1590, PH01001551G0360, PH01000381G0920, PH01000152G1440, PH01000584G0340, PH01000107G0690, PH01000885G0290, PH01005398G0080, PH01001405G0250, PH01000242G0930, PH01001333G0210, PH01000299G0810, PH01001212G0370, PH01000154G1520, PH01000825G0250, PH01001918G0090, PH01000367G0610, PH01000643G0470, PH01002849G0250, PH01000495G0210, PH01002603G0200,
PH01000697G0780, PH01000233G0680, PH01001573G0280, PH01000829G0320, PH01000755G0170, PH01001995G0040, PH01000133G0200, PH01001219G0450, PH01000771G0560, PH01000663G0570, PH01002053G0290, PH01000553G0300, PH01002856G0220, PH01003817G0170, PH01000321G0370, PH01001845G0220, PH01002743G0100, PH01001470G0090, PH01000010G1080, PH01000019G1490, PH01001937G0240, PH01000152G0720, PH01000205G0210, PH01000329G1160, PH01000728G0010,
PH01002036G0010, PH01000005G2020, PH01004693G0090, PH01003589G0180, PH01000624G0580, PH01000709G0160, PH01000191G0340, PH01000083G1710, PH01000321G0960, PH01004976G0010, PH01000012G0930, PH01000891G0210, PH01000685G0640, PH01001558G0270, PH01003417G0090, PH01003832G0130, PH01000429G0070, PH01002194G0180, PH01000801G0510, PH01001920G0160, PH01000030G2230, PH01000949G0210, PH01001962G0280, PH01004098G0030

Regulon: PH01001051G0170 targets
